Glycolysis/gluconeogenesis in Bifidobacterium longum ERR2230133
Subsystem of AGORA2 Bifidobacterium longum ERR2230133, a genome-scale metabolic model of Bifidobacterium longum ERR2230133, version 2.01. It holds 22 reactions and 21 genes.

reaction | equation | compartment | EC | gene rule | PMID
ALCD2x: alcohol dehydrogenase (ethanol) | Ethanol + NAD+ ⇌ Acetaldehyde + H+ + NADH | cytosol | 1.1.1.1, 1.1.1.71 | ERR2230133.contigs.RAST.CDS.375 or ERR2230133.contigs.RAST.CDS.1735 | -
ALDD2x: Aldehyde Dehydrogenase (Acetaldehyde, NAD) | Acetaldehyde + H2O + NAD+ → Acetate + 2 H+ + NADH | cytosol | 1.2.1.3, 1.2.1.5 | ERR2230133.contigs.RAST.CDS.1941 | -
ENO: Enolase | D-Glycerate 2-phosphate ⇌ H2O + Phosphoenolpyruvate | cytosol | 4.2.1.11 | ERR2230133.contigs.RAST.CDS.1410 | -
PYK: Pyruvate Kinase | ADP + H+ + Phosphoenolpyruvate → ATP + Pyruvate | cytosol | 2.7.1.40 | ERR2230133.contigs.RAST.CDS.1376 | -
LDH_L: L-Lactate Dehydrogenase | L-lactate + NAD+ ⇌ H+ + NADH + Pyruvate | cytosol | 1.1.1.27 | ERR2230133.contigs.RAST.CDS.986 or ERR2230133.contigs.RAST.CDS.1889 | -
GALM1r: aldose 1-epimerase (glucose), reversible | beta D-glucose ⇌ D-glucose | cytosol | 5.1.3.3 | ERR2230133.contigs.RAST.CDS.1620 | -
HEX1: Hexokinase (D-Glucose:ATP) | ATP + D-glucose → ADP + D-Glucose 6-phosphate + H+ | cytosol | 2.7.1.1, 2.7.1.2 | - | -
G6PI: alpha-D-Glucose 6-phosphate ketol-isomerase | D-Glucose 6-phosphate ⇌ beta-D-glucose 6-phosphate | cytosol | 5.3.1.9 | ERR2230133.contigs.RAST.CDS.1184 | -
G6PI3: beta-D-Glucose 6-phosphate ketol-isomerase | beta-D-glucose 6-phosphate ⇌ D-Fructose 6-phosphate | cytosol | 5.3.1.9 | ERR2230133.contigs.RAST.CDS.1184 | -
PFK: Phosphofructokinase | ATP + D-Fructose 6-phosphate → ADP + D-Fructose 1,6-bisphosphate + H+ | cytosol | 2.7.1.11 | - | -
FBA: Fructose-Bisphosphate Aldolase | D-Fructose 1,6-bisphosphate ⇌ Dihydroxyacetone phosphate + Glyceraldehyde 3-phosphate | cytosol | 4.1.2.13 | ERR2230133.contigs.RAST.CDS.1861 | -
TPI: Triose-Phosphate Isomerase | Dihydroxyacetone phosphate ⇌ Glyceraldehyde 3-phosphate | cytosol | 5.3.1.1 | ERR2230133.contigs.RAST.CDS.1891 | -
GAPD: Glyceraldehyde-3-Phosphate Dehydrogenase | Glyceraldehyde 3-phosphate + NAD+ + phosphate ⇌ 3-Phospho-D-glyceroyl phosphate + H+ + NADH | cytosol | 1.2.1.12, 1.2.1.59 | ERR2230133.contigs.RAST.CDS.922 | -
ACYP: Acylphosphatase | 3-Phospho-D-glyceroyl phosphate + H2O → 3-Phospho-D-glycerate + H+ + phosphate | cytosol | 3.6.1.7 | ERR2230133.contigs.RAST.CDS.1001 | -
PGK: Phosphoglycerate Kinase | 3-Phospho-D-glycerate + ATP ⇌ 3-Phospho-D-glyceroyl phosphate + ADP | cytosol | 2.7.2.3 | ERR2230133.contigs.RAST.CDS.1892 | -
PGM: Phosphoglycerate Mutase | D-Glycerate 2-phosphate ⇌ 3-Phospho-D-glycerate | cytosol | 5.4.2.1, 5.4.2.11, 5.4.2.12 | ERR2230133.contigs.RAST.CDS.1357 or ERR2230133.contigs.RAST.CDS.1128 | -
PGI: Glucose-6-Phosphate Isomerase | D-Glucose 6-phosphate ⇌ D-Fructose 6-phosphate | cytosol | 5.3.1.9 | ERR2230133.contigs.RAST.CDS.1184 | -
PGMT: Phosphoglucomutase | D-Glucose 1-phosphate ⇌ D-Glucose 6-phosphate | cytosol | 5.4.2.2, 5.4.2.5, 5.4.2.8 | ERR2230133.contigs.RAST.CDS.1153 or ERR2230133.contigs.RAST.CDS.1392 | -
GLGC: glucose-1-phosphate adenylyltransferase | ATP + D-Glucose 1-phosphate + H+ → ADP alpha-D-glucoside(2-) + Diphosphate | cytosol | 2.7.7.27 | unknown gene and ERR2230133.contigs.RAST.CDS.1233 | -
PDHc: pyruvate dehydrogenase (dihydrolipoamide dehydrogenase) | dihydrolipoamide + NAD+ → H+ + lipoamide + NADH | cytosol | 1.8.1.4 | ERR2230133.contigs.RAST.CDS.1461 or ERR2230133.contigs.RAST.CDS.1784 | -
PFK_2: Phosphofructokinase | ATP + D-Tagatose 6-phosphate → ADP + H+ + D-Tagatose 1,6-biphosphate | cytosol | 2.7.1.11 | - | -
r0392: D-Glyceraldehyde:NAD+ Oxidoreductase Ec:1.2.1.3 | D-Glyceraldehyde + H2O + NAD+ ⇌ D-glycerate + 2 H+ + NADH | cytosol | 1.2.1.3 | ERR2230133.contigs.RAST.CDS.1941 | -